EMBL GEMs Streptomyces thermolilacinus SPC6: Nucleotides and nucleic acids
Organism: Streptomyces thermolilacinus SPC6
4 reactions and 1 gene.
The model file names no subsystems; reactions are grouped by the subsystem or pathway that their identifiers have in BiGG, VMH, KEGG or MetaCyc, so a group may be only a fragment of its pathway.

- H2O + 3'-AMP → Adenosine + Phosphate in the cytosol. 3  nucleotidase  3  AMP (EC 3.1.3.6), encoded by WP_023589193.1.
- H2O + 3'-UMP → Phosphate + Uridine in the cytosol. 3  nucleotidase  3  UMP (EC 3.1.3.6), encoded by WP_023589193.1.
- H2O + 3'-cmp → Cytidine + Phosphate in the cytosol. 3  nucleotidase  3  cMP (EC 3.1.3.6), encoded by WP_023589193.1.
- H2O + 3'-GMP → Guanosine + Phosphate in the cytosol. 3  nucleotidase  guanosine 3  phosphate (EC 3.1.3.6), encoded by WP_023589193.1.